Pyridoxine 5'-phosphate biosynthesis in Robiginitalea myxolifaciens

Class: Cofactor biosynthesis. Proteins placed by automatic annotation (unreviewed entries).

Sub-pathway: pyridoxine 5'-phosphate from D-erythrose 4-phosphate
Step 3 of 5: phosphoserine transaminase (EC 2.6.1.52). Genes: serC (SAMN04490243_1795, A0A1I6GVN9)
  O-phospho-L-serine + 2-oxoglutarate = 3-phosphooxypyruvate + L-glutamate [RHEA:14329]
  4-(phosphooxy)-L-threonine + 2-oxoglutarate = (R)-3-hydroxy-2-oxo-4-phosphooxybutanoate + L-glutamate [RHEA:16573]
Step 5 of 5: pyridoxine 5'-phosphate synthase (EC 2.6.99.2). Genes: pdxJ (SAMN04490243_0553, A0A1I6FS56)
  3-amino-2-oxopropyl phosphate + 1-deoxy-D-xylulose 5-phosphate = pyridoxine 5'-phosphate + phosphate + 2 H2O + H(+) [RHEA:15265]
